Glycerophospholipid metabolism in Rhodanobacter glycinis MO64 (part 2 of 2)
Subsystem of EMBL GEMs Rhodanobacter glycinis MO64, a genome-scale metabolic model of Rhodanobacter glycinis MO64. It holds 157 reactions and 22 genes.
The model file names no subsystems; reactions are grouped by the subsystem or pathway that their identifiers have in BiGG, VMH, KEGG or MetaCyc, so a group may be only a fragment of its pathway.

83. 2-acyl-glycerophospho-glycerol acyltransferase (n-C18:0) (2AGPGAT180)
   2-Acyl-sn-glycero-3-phosphoglycerol (n-C18:0) + ATP + Octadecanoate (n-C18:0) → AMP + Phosphatidylglycerol (dioctadecanoyl, n-C18:0) + Diphosphate  (cytosol)
   Genes: WP_092705256.1

84. Phosphatidylglycerol phosphate phosphatase (periplasm, n-C14:0) (PGPP120pp), EC 3.1.3.27
   H2O + Phosphatidylglycerophosphate (didodecanoyl, n-C12:0) → Phosphatidylglycerol (didodecanoyl, n-C12:0) + Phosphate  (periplasm)
   Genes: WP_092702227.1 or WP_092704349.1

85. Cardiolipin synthase (periplasmic, n-C12:0) (CLPNS120pp)
   2 Phosphatidylglycerol (didodecanoyl, n-C12:0) ⇌ Cardiolipin (tetradodecanoyl, n-C12:0) + Glycerol  (periplasm)
   Genes: WP_092701862.1 or WP_092704895.1 or WP_092705295.1

86. Cardiolipin hydrolase (periplasm, n-C12:0) (CLPNH120pp)
   Cardiolipin (tetradodecanoyl, n-C12:0) + H2O → H+ + 1,2-didodecanoyl-sn-glycerol 3-phosphate + Phosphatidylglycerol (didodecanoyl, n-C12:0)  (periplasm)

87. Phospholipase A2 (phosphatidate, n-C12:0) (periplasm) (PLIPA2A120pp), EC 3.1.1.4
   H2O + 1,2-didodecanoyl-sn-glycerol 3-phosphate → 1-dodecanoyl-sn-glycerol 3-phosphate + Dodecanoate (n-C12:0) + H+  (periplasm)
   Genes: WP_092700319.1

88. Lysophospholipase L1 (2-acylglycerophosphotidate, n-C12:0) (periplasm) (LPLIPAL1A120pp), EC 3.1.1.5
   1-dodecanoyl-sn-glycerol 3-phosphate + H2O → Dodecanoate (n-C12:0) + Glycerol 3-phosphate + H+  (periplasm)
   Genes: WP_092705018.1

89. Phospholipase A1 (phosphatidylglycerol, n-C12:0) (periplasm) (PLIPA1G120pp)
   H2O + Phosphatidylglycerol (didodecanoyl, n-C12:0) → 2-Acyl-sn-glycero-3-phosphoglycerol (n-C12:0) + Dodecanoate (n-C12:0) + H+  (periplasm)
   Genes: WP_092700319.1

90. Phospholipase A2 (phosphatidylglycerol, n-C12:0) (periplasm) (PLIPA2G120pp)
   H2O + Phosphatidylglycerol (didodecanoyl, n-C12:0) → 1-Acyl-sn-glycero-3-phosphoglycerol (n-C12:0) + Dodecanoate (n-C12:0) + H+  (periplasm)
   Genes: WP_092700319.1

91. Lysophospholipase L1 (2-acylglycerophosphoglycerol, n-C12:0) (periplasm) (LPLIPAL1G120pp)
   1-Acyl-sn-glycero-3-phosphoglycerol (n-C12:0) + H2O → Dodecanoate (n-C12:0) + Glycerophosphoglycerol + H+  (periplasm)
   Genes: WP_092705018.1

92. Glycerophosphodiester phosphodiesterase (Glycerophosphoglycerol) (GPDDA4pp), EC 3.1.4.46
   Glycerophosphoglycerol + H2O → Glycerol + Glycerol 3-phosphate + H+  (periplasm)

93. Cardiolipin synthase (periplasmic, n-C16:0) (CLPNS160pp)
   2 Phosphatidylglycerol (dihexadecanoyl, n-C16:0) ⇌ Cardiolipin (tetrahexadecanoyl, n-C16:0) + Glycerol  (periplasm)
   Genes: WP_092701862.1 or WP_092704895.1 or WP_092705295.1

94. Cardiolipin hydrolase (periplasm, n-C16:0) (CLPNH160pp)
   Cardiolipin (tetrahexadecanoyl, n-C16:0) + H2O → H+ + 1,2-dihexadecanoyl-sn-glycerol 3-phosphate + Phosphatidylglycerol (dihexadecanoyl, n-C16:0)  (periplasm)

95. Phospholipase A2 (phosphatidate, n-C16:0) (periplasm) (PLIPA2A160pp), EC 3.1.1.4
   H2O + 1,2-dihexadecanoyl-sn-glycerol 3-phosphate → 1-hexadecanoyl-sn-glycerol 3-phosphate + H+ + Hexadecanoate (n-C16:0)  (periplasm)
   Genes: WP_092700319.1

96. Lysophospholipase L1 (2-acylglycerophosphotidate, n-C16:0) (periplasm) (LPLIPAL1A160pp), EC 3.1.1.5
   1-hexadecanoyl-sn-glycerol 3-phosphate + H2O → Glycerol 3-phosphate + H+ + Hexadecanoate (n-C16:0)  (periplasm)
   Genes: WP_092705018.1

97. Phospholipase A1 (phosphatidylglycerol, n-C16:0) (periplasm) (PLIPA1G160pp)
   H2O + Phosphatidylglycerol (dihexadecanoyl, n-C16:0) → 2-Acyl-sn-glycero-3-phosphoglycerol (n-C16:0) + H+ + Hexadecanoate (n-C16:0)  (periplasm)
   Genes: WP_092700319.1

98. Phospholipase A2 (phosphatidylglycerol, n-C16:0) (periplasm) (PLIPA2G160pp)
   H2O + Phosphatidylglycerol (dihexadecanoyl, n-C16:0) → 1-Acyl-sn-glycero-3-phosphoglycerol (n-C16:0) + H+ + Hexadecanoate (n-C16:0)  (periplasm)
   Genes: WP_092700319.1

99. Lysophospholipase L1 (2-acylglycerophosphoglycerol, n-C16:0) (periplasm) (LPLIPAL1G160pp)
   1-Acyl-sn-glycero-3-phosphoglycerol (n-C16:0) + H2O → Glycerophosphoglycerol + H+ + Hexadecanoate (n-C16:0)  (periplasm)
   Genes: WP_092705018.1

100. Cardiolipin synthase (periplasmic, n-C16:1) (CLPNS161pp)
   2 Phosphatidylglycerol (dihexadec-9-enoyl, n-C16:1) ⇌ Cardiolipin (tetrahexadec-9-enoyl, n-C16:1) + Glycerol  (periplasm)
   Genes: WP_092701862.1 or WP_092704895.1 or WP_092705295.1

101. Cardiolipin hydrolase (periplasm, n-C16:1) (CLPNH161pp)
   Cardiolipin (tetrahexadec-9-enoyl, n-C16:1) + H2O → H+ + 1,2-dihexadec-9-enoyl-sn-glycerol 3-phosphate + Phosphatidylglycerol (dihexadec-9-enoyl, n-C16:1)  (periplasm)

102. Phospholipase A2 (phosphatidate, n-C16:1) (periplasm) (PLIPA2A161pp)
   H2O + 1,2-dihexadec-9-enoyl-sn-glycerol 3-phosphate → 1-hexadec-9-enoyl-sn-glycerol 3-phosphate + H+ + Hexadecenoate (n-C16:1)  (periplasm)
   Genes: WP_092700319.1

103. Lysophospholipase L1 (2-acylglycerophosphotidate, n-C16:1) (periplasm) (LPLIPAL1A161pp)
   1-hexadec-9-enoyl-sn-glycerol 3-phosphate + H2O → Glycerol 3-phosphate + H+ + Hexadecenoate (n-C16:1)  (periplasm)
   Genes: WP_092705018.1

104. Phospholipase A1 (phosphatidylglycerol, n-C16:1) (periplasm) (PLIPA1G161pp)
   H2O + Phosphatidylglycerol (dihexadec-9-enoyl, n-C16:1) → 2-Acyl-sn-glycero-3-phosphoglycerol (n-C16:1) + H+ + Hexadecenoate (n-C16:1)  (periplasm)
   Genes: WP_092700319.1

105. Phospholipase A2 (phosphatidylglycerol, n-C16:1) (periplasm) (PLIPA2G161pp)
   H2O + Phosphatidylglycerol (dihexadec-9-enoyl, n-C16:1) → 1-Acyl-sn-glycero-3-phosphoglycerol (n-C16:1) + H+ + Hexadecenoate (n-C16:1)  (periplasm)
   Genes: WP_092700319.1

106. Lysophospholipase L1 (2-acylglycerophosphoglycerol, n-C16:1) (periplasm) (LPLIPAL1G161pp)
   1-Acyl-sn-glycero-3-phosphoglycerol (n-C16:1) + H2O → Glycerophosphoglycerol + H+ + Hexadecenoate (n-C16:1)  (periplasm)
   Genes: WP_092705018.1

107. Cardiolipin synthase (periplasmic, n-C18:0) (CLPNS180pp)
   2 Phosphatidylglycerol (dioctadecanoyl, n-C18:0) ⇌ Cardiolipin (tetraoctadecanoyl, n-C18:0) + Glycerol  (periplasm)
   Genes: WP_092701862.1 or WP_092704895.1 or WP_092705295.1

108. Cardiolipin hydrolase (periplasm, n-C18:0) (CLPNH180pp)
   Cardiolipin (tetraoctadecanoyl, n-C18:0) + H2O → H+ + 1,2-dioctadecanoyl-sn-glycerol 3-phosphate + Phosphatidylglycerol (dioctadecanoyl, n-C18:0)  (periplasm)

109. Phospholipase A2 (phosphatidate, n-C18:0) (periplasm) (PLIPA2A180pp), EC 3.1.1.4
   H2O + 1,2-dioctadecanoyl-sn-glycerol 3-phosphate → 1-octadecanoyl-sn-glycerol 3-phosphate + H+ + Octadecanoate (n-C18:0)  (periplasm)
   Genes: WP_092700319.1

110. Lysophospholipase L1 (2-acylglycerophosphotidate, n-C18:0) (periplasm) (LPLIPAL1A180pp), EC 3.1.1.5
   1-octadecanoyl-sn-glycerol 3-phosphate + H2O → Glycerol 3-phosphate + H+ + Octadecanoate (n-C18:0)  (periplasm)
   Genes: WP_092705018.1

111. Phospholipase A1 (phosphatidylglycerol, n-C18:0) (periplasm) (PLIPA1G180pp)
   H2O + Phosphatidylglycerol (dioctadecanoyl, n-C18:0) → 2-Acyl-sn-glycero-3-phosphoglycerol (n-C18:0) + H+ + Octadecanoate (n-C18:0)  (periplasm)
   Genes: WP_092700319.1

112. Phospholipase A2 (phosphatidylglycerol, n-C18:0) (periplasm) (PLIPA2G180pp)
   H2O + Phosphatidylglycerol (dioctadecanoyl, n-C18:0) → 1-Acyl-sn-glycero-3-phosphoglycerol (n-C18:0) + H+ + Octadecanoate (n-C18:0)  (periplasm)
   Genes: WP_092700319.1

113. Lysophospholipase L1 (2-acylglycerophosphoglycerol, n-C18:0) (periplasm) (LPLIPAL1G180pp)
   1-Acyl-sn-glycero-3-phosphoglycerol (n-C18:0) + H2O → Glycerophosphoglycerol + H+ + Octadecanoate (n-C18:0)  (periplasm)
   Genes: WP_092705018.1

114. Cardiolipin synthase (periplasmic, n-C18:1) (CLPNS181pp)
   2 Phosphatidylglycerol (dioctadec-11-enoyl, n-C18:1) ⇌ Cardiolipin (tetraoctadec-11-enoyl, n-C18:1) + Glycerol  (periplasm)
   Genes: WP_092701862.1 or WP_092704895.1 or WP_092705295.1

115. Cardiolipin hydrolase (periplasm, n-C18:1) (CLPNH181pp)
   Cardiolipin (tetraoctadec-11-enoyl, n-C18:1) + H2O → H+ + 1,2-dioctadec-11-enoyl-sn-glycerol 3-phosphate + Phosphatidylglycerol (dioctadec-11-enoyl, n-C18:1)  (periplasm)

116. Phospholipase A2 (phosphatidate, n-C18:1) (periplasm) (PLIPA2A181pp)
   H2O + 1,2-dioctadec-11-enoyl-sn-glycerol 3-phosphate → 1-octadec-11-enoyl-sn-glycerol 3-phosphate + H+ + Octadecenoate (n-C18:1)  (periplasm)
   Genes: WP_092700319.1

117. Lysophospholipase L1 (2-acylglycerophosphotidate, n-C18:1) (periplasm) (LPLIPAL1A181pp)
   1-octadec-11-enoyl-sn-glycerol 3-phosphate + H2O → Glycerol 3-phosphate + H+ + Octadecenoate (n-C18:1)  (periplasm)
   Genes: WP_092705018.1

118. Phospholipase A1 (phosphatidylglycerol, n-C18:1) (periplasm) (PLIPA1G181pp)
   H2O + Phosphatidylglycerol (dioctadec-11-enoyl, n-C18:1) → 2-Acyl-sn-glycero-3-phosphoglycerol (n-C18:1) + H+ + Octadecenoate (n-C18:1)  (periplasm)
   Genes: WP_092700319.1

119. Phospholipase A2 (phosphatidylglycerol, n-C18:1) (periplasm) (PLIPA2G181pp)
   H2O + Phosphatidylglycerol (dioctadec-11-enoyl, n-C18:1) → 1-Acyl-sn-glycero-3-phosphoglycerol (n-C18:1) + H+ + Octadecenoate (n-C18:1)  (periplasm)
   Genes: WP_092700319.1

120. Lysophospholipase L1 (2-acylglycerophosphoglycerol, n-C18:1) (periplasm) (LPLIPAL1G181pp)
   1-Acyl-sn-glycero-3-phosphoglycerol (n-C18:1) + H2O → Glycerophosphoglycerol + H+ + Octadecenoate (n-C18:1)  (periplasm)
   Genes: WP_092705018.1

121. Phosphatidylglycerol phosphate phosphatase (periplasm, n-C14:0) (PGPP140pp)
   H2O + Phosphatidylglycerophosphate (ditetradecanoyl, n-C14:0) → Phosphatidylglycerol (ditetradecanoyl, n-C14:0) + Phosphate  (periplasm)
   Genes: WP_092702227.1 or WP_092704349.1

122. Phospholipase A1 (phosphatidylglycerol, n-C14:0) (periplasm) (PLIPA1G140pp)
   H2O + Phosphatidylglycerol (ditetradecanoyl, n-C14:0) → 2-Acyl-sn-glycero-3-phosphoglycerol (n-C14:0) + H+ + Tetradecanoate (n-C14:0)  (periplasm)
   Genes: WP_092700319.1

123. Phospholipase A2 (phosphatidylglycerol, n-C14:0) (periplasm) (PLIPA2G140pp)
   H2O + Phosphatidylglycerol (ditetradecanoyl, n-C14:0) → 1-Acyl-sn-glycero-3-phosphoglycerol (n-C14:0) + H+ + Tetradecanoate (n-C14:0)  (periplasm)
   Genes: WP_092700319.1

124. Lysophospholipase L1 (2-acylglycerophosphoglycerol, n-C14:0) (periplasm) (LPLIPAL1G140pp)
   1-Acyl-sn-glycero-3-phosphoglycerol (n-C14:0) + H2O → Glycerophosphoglycerol + H+ + Tetradecanoate (n-C14:0)  (periplasm)
   Genes: WP_092705018.1

125. Phosphatidylglycerol phosphate phosphatase (periplasm, n-C14:1) (PGPP141pp)
   H2O + Phosphatidylglycerophosphate (ditetradec-7-enoyl, n-C14:1) → Phosphatidylglycerol (ditetradec-7-enoyl, n-C14:1) + Phosphate  (periplasm)
   Genes: WP_092702227.1 or WP_092704349.1

126. Phospholipase A1 (phosphatidylglycerol, n-C14:1) (periplasm) (PLIPA1G141pp)
   H2O + Phosphatidylglycerol (ditetradec-7-enoyl, n-C14:1) → 2-Acyl-sn-glycero-3-phosphoglycerol (n-C14:1) + H+ + Tetradecenoate (n-C14:1)  (periplasm)
   Genes: WP_092700319.1

127. Phospholipase A2 (phosphatidylglycerol, n-C14:1) (periplasm) (PLIPA2G141pp)
   H2O + Phosphatidylglycerol (ditetradec-7-enoyl, n-C14:1) → 1-Acyl-sn-glycero-3-phosphoglycerol (n-C14:1) + H+ + Tetradecenoate (n-C14:1)  (periplasm)
   Genes: WP_092700319.1

128. Lysophospholipase L1 (2-acylglycerophosphoglycerol, n-C14:1) (periplasm) (LPLIPAL1G141pp)
   1-Acyl-sn-glycero-3-phosphoglycerol (n-C14:1) + H2O → Glycerophosphoglycerol + H+ + Tetradecenoate (n-C14:1)  (periplasm)
   Genes: WP_092705018.1

129. Phosphatidylglycerol phosphate phosphatase (periplasm, n-C16:0) (PGPP160pp), EC 3.1.3.27
   H2O + Phosphatidylglycerophosphate (dihexadecanoyl, n-C16:0) → Phosphatidylglycerol (dihexadecanoyl, n-C16:0) + Phosphate  (periplasm)
   Genes: WP_092702227.1 or WP_092704349.1

130. Phosphatidylglycerol phosphate phosphatase (periplasm, n-C16:1) (PGPP161pp), EC 3.1.3.27
   H2O + Phosphatidylglycerophosphate (dihexadec-9-enoyl, n-C16:1) → Phosphatidylglycerol (dihexadec-9-enoyl, n-C16:1) + Phosphate  (periplasm)
   Genes: WP_092702227.1 or WP_092704349.1

131. Phosphatidylglycerol phosphate phosphatase (periplasm, n-C18:0) (PGPP180pp), EC 3.1.3.27
   H2O + Phosphatidylglycerophosphate (dioctadecanoyl, n-C18:0) → Phosphatidylglycerol (dioctadecanoyl, n-C18:0) + Phosphate  (periplasm)
   Genes: WP_092702227.1 or WP_092704349.1

132. Phosphatidylglycerol phosphate phosphatase (periplasm, n-C18:1) (PGPP181pp), EC 3.1.3.27
   H2O + Phosphatidylglycerophosphate (dioctadec-11-enoyl, n-C18:1) → Phosphatidylglycerol (dioctadec-11-enoyl, n-C18:1) + Phosphate  (periplasm)
   Genes: WP_092702227.1 or WP_092704349.1

133. Phospholipase A1 (phosphatidylethanolamine, n-C12:0) (periplasm) (PLIPA1E120pp)
   H2O + Phosphatidylethanolamine (didodecanoyl, n-C12:0) → 2-Acyl-sn-glycero-3-phosphoethanolamine (n-C12:0) + Dodecanoate (n-C12:0) + H+  (periplasm)
   Genes: WP_092700319.1

134. Phospholipase A1 (phosphatidylethanolamine, n-C14:0) (periplasm) (PLIPA1E140pp)
   H2O + Phosphatidylethanolamine (ditetradecanoyl, n-C14:0) → 2-Acyl-sn-glycero-3-phosphoethanolamine (n-C14:0) + H+ + Tetradecanoate (n-C14:0)  (periplasm)
   Genes: WP_092700319.1

135. Phospholipase A1 (phosphatidylethanolamine, n-C14:1) (periplasm) (PLIPA1E141pp)
   H2O + Phosphatidylethanolamine (ditetradec-7-enoyl, n-C14:1) → 2-Acyl-sn-glycero-3-phosphoethanolamine (n-C14:1) + H+ + Tetradecenoate (n-C14:1)  (periplasm)
   Genes: WP_092700319.1

136. Phospholipase A1 (phosphatidylethanolamine, n-C16:0) (periplasm) (PLIPA1E160pp), EC 3.1.1.32
   H2O + Phosphatidylethanolamine (dihexadecanoyl, n-C16:0) → 2-Acyl-sn-glycero-3-phosphoethanolamine (n-C16:0) + H+ + Hexadecanoate (n-C16:0)  (periplasm)
   Genes: WP_092700319.1

137. Phospholipase A1 (phosphatidylethanolamine, n-C16:1) (periplasm) (PLIPA1E161pp)
   H2O + Phosphatidylethanolamine (dihexadec-9enoyl, n-C16:1) → 2-Acyl-sn-glycero-3-phosphoethanolamine (n-C16:1) + H+ + Hexadecenoate (n-C16:1)  (periplasm)
   Genes: WP_092700319.1

138. Phospholipase A1 (phosphatidylethanolamine, n-C18:0) (periplasm) (PLIPA1E180pp), EC 3.1.1.32
   H2O + Phosphatidylethanolamine (dioctadecanoyl, n-C18:0) → 2-Acyl-sn-glycero-3-phosphoethanolamine (n-C18:0) + H+ + Octadecanoate (n-C18:0)  (periplasm)
   Genes: WP_092700319.1

139. Phospholipase A1 (phosphatidylethanolamine, n-C18:1) (periplasm) (PLIPA1E181pp)
   H2O + Phosphatidylethanolamine (dioctadec-11-enoyl, n-C18:1) → 2-Acyl-sn-glycero-3-phosphoethanolamine (n-C18:1) + H+ + Octadecenoate (n-C18:1)  (periplasm)
   Genes: WP_092700319.1

140. Phospholipase A2 (phosphatidate, n-C14:0) (periplasm) (PLIPA2A140pp), EC 3.1.1.4
   H2O + 1,2-ditetradecanoyl-sn-glycerol 3-phosphate → 1-tetradecanoyl-sn-glycerol 3-phosphate + H+ + Tetradecanoate (n-C14:0)  (periplasm)
   Genes: WP_092700319.1

141. Lysophospholipase L1 (2-acylglycerophosphotidate, n-C14:0) (periplasm) (LPLIPAL1A140pp), EC 3.1.1.5
   1-tetradecanoyl-sn-glycerol 3-phosphate + H2O → Glycerol 3-phosphate + H+ + Tetradecanoate (n-C14:0)  (periplasm)
   Genes: WP_092705018.1

142. Phospholipase A2 (phosphatidate, n-C14:1) (periplasm) (PLIPA2A141pp), EC 3.1.1.4
   H2O + 1,2-ditetradec-7-enoyl-sn-glycerol 3-phosphate → 1-tetradec-7-enoyl-sn-glycerol 3-phosphate + H+ + Tetradecenoate (n-C14:1)  (periplasm)
   Genes: WP_092700319.1

143. Lysophospholipase L1 (2-acylglycerophosphotidate, n-C14:1) (periplasm) (LPLIPAL1A141pp), EC 3.1.1.5
   1-tetradec-7-enoyl-sn-glycerol 3-phosphate + H2O → Glycerol 3-phosphate + H+ + Tetradecenoate (n-C14:1)  (periplasm)
   Genes: WP_092705018.1

144. Phospholipase A2 (phosphatidylethanolamine, n-C12:0) (periplasm) (PLIPA2E120pp)
   H2O + Phosphatidylethanolamine (didodecanoyl, n-C12:0) → 1-Acyl-sn-glycero-3-phosphoethanolamine (n-C12:0) + Dodecanoate (n-C12:0) + H+  (periplasm)
   Genes: WP_092700319.1

145. Lysophospholipase L1 (2-acylglycerophosphoethanolamine, n-C12:0) (periplasm) (LPLIPAL1E120pp)
   1-Acyl-sn-glycero-3-phosphoethanolamine (n-C12:0) + H2O → Dodecanoate (n-C12:0) + Sn-Glycero-3-phosphoethanolamine + H+  (periplasm)
   Genes: WP_092705018.1

146. Phospholipase A2 (phosphatidylethanolamine, n-C14:0) (periplasm) (PLIPA2E140pp)
   H2O + Phosphatidylethanolamine (ditetradecanoyl, n-C14:0) → 1-Acyl-sn-glycero-3-phosphoethanolamine (n-C14:0) + H+ + Tetradecanoate (n-C14:0)  (periplasm)
   Genes: WP_092700319.1

147. Lysophospholipase L1 (2-acylglycerophosphoethanolamine, n-C14:0) (periplasm) (LPLIPAL1E140pp)
   1-Acyl-sn-glycero-3-phosphoethanolamine (n-C14:0) + H2O → Sn-Glycero-3-phosphoethanolamine + H+ + Tetradecanoate (n-C14:0)  (periplasm)
   Genes: WP_092705018.1

148. Phospholipase A2 (phosphatidylethanolamine, n-C14:1) (periplasm) (PLIPA2E141pp)
   H2O + Phosphatidylethanolamine (ditetradec-7-enoyl, n-C14:1) → 1-Acyl-sn-glycero-3-phosphoethanolamine (n-C14:1) + H+ + Tetradecenoate (n-C14:1)  (periplasm)
   Genes: WP_092700319.1

149. Lysophospholipase L1 (2-acylglycerophosphoethanolamine, n-C14:1) (periplasm) (LPLIPAL1E141pp)
   1-Acyl-sn-glycero-3-phosphoethanolamine (n-C14:1) + H2O → Sn-Glycero-3-phosphoethanolamine + H+ + Tetradecenoate (n-C14:1)  (periplasm)
   Genes: WP_092705018.1

150. Phospholipase A2 (phosphatidylethanolamine, n-C16:0) (periplasm) (PLIPA2E160pp)
   H2O + Phosphatidylethanolamine (dihexadecanoyl, n-C16:0) → 1-Acyl-sn-glycero-3-phosphoethanolamine (n-C16:0) + H+ + Hexadecanoate (n-C16:0)  (periplasm)
   Genes: WP_092700319.1

151. Lysophospholipase L1 (2-acylglycerophosphoethanolamine, n-C16:0) (periplasm) (LPLIPAL1E160pp)
   1-Acyl-sn-glycero-3-phosphoethanolamine (n-C16:0) + H2O → Sn-Glycero-3-phosphoethanolamine + H+ + Hexadecanoate (n-C16:0)  (periplasm)
   Genes: WP_092705018.1

152. Phospholipase A2 (phosphatidylethanolamine, n-C16:1) (periplasm) (PLIPA2E161pp)
   H2O + Phosphatidylethanolamine (dihexadec-9enoyl, n-C16:1) → 1-Acyl-sn-glycero-3-phosphoethanolamine (n-C16:1) + H+ + Hexadecenoate (n-C16:1)  (periplasm)
   Genes: WP_092700319.1

153. Lysophospholipase L1 (2-acylglycerophosphoethanolamine, n-C16:1) (periplasm) (LPLIPAL1E161pp)
   1-Acyl-sn-glycero-3-phosphoethanolamine (n-C16:1) + H2O → Sn-Glycero-3-phosphoethanolamine + H+ + Hexadecenoate (n-C16:1)  (periplasm)
   Genes: WP_092705018.1

154. Phospholipase A2 (phosphatidylethanolamine, n-C18:0) (periplasm) (PLIPA2E180pp)
   H2O + Phosphatidylethanolamine (dioctadecanoyl, n-C18:0) → 1-Acyl-sn-glycero-3-phosphoethanolamine (n-C18:0) + H+ + Octadecanoate (n-C18:0)  (periplasm)
   Genes: WP_092700319.1

155. Lysophospholipase L1 (2-acylglycerophosphoethanolamine, n-C18:0) (periplasm) (LPLIPAL1E180pp)
   1-Acyl-sn-glycero-3-phosphoethanolamine (n-C18:0) + H2O → Sn-Glycero-3-phosphoethanolamine + H+ + Octadecanoate (n-C18:0)  (periplasm)
   Genes: WP_092705018.1

156. Phospholipase A2 (phosphatidylethanolamine, n-C18:1) (periplasm) (PLIPA2E181pp)
   H2O + Phosphatidylethanolamine (dioctadec-11-enoyl, n-C18:1) → 1-Acyl-sn-glycero-3-phosphoethanolamine (n-C18:1) + H+ + Octadecenoate (n-C18:1)  (periplasm)
   Genes: WP_092700319.1

157. Lysophospholipase L1 (2-acylglycerophosphoethanolamine, n-C18:1) (periplasm) (LPLIPAL1E181pp)
   1-Acyl-sn-glycero-3-phosphoethanolamine (n-C18:1) + H2O → Sn-Glycero-3-phosphoethanolamine + H+ + Octadecenoate (n-C18:1)  (periplasm)
   Genes: WP_092705018.1